ecModel_batch (Yeast-Species-GEMs, ec_Lachancea_thermotolerans_GEM): Reactions with no subsystem (part 10 of 16)
Organism: Lachancea thermotolerans
3355 reactions and 615 genes.

1982. 1-phosphatidyl-1D-myo-inositol 3-phosphate (1-18:0, 2-16:1) transport, vacuolar membrane-Golgi membrane
   1-phosphatidyl-1D-myo-inositol 3-phosphate (1-18:0, 2-16:1) [vacuolar membrane] -> 1-phosphatidyl-1D-myo-inositol 3-phosphate (1-18:0, 2-16:1) [Golgi membrane]

1983. 1-phosphatidyl-1D-myo-inositol 3-phosphate (1-18:0, 2-16:1) transport, vacuolar membrane-Golgi membrane (reversible)
   1-phosphatidyl-1D-myo-inositol 3-phosphate (1-18:0, 2-16:1) [Golgi membrane] -> 1-phosphatidyl-1D-myo-inositol 3-phosphate (1-18:0, 2-16:1) [vacuolar membrane]

1984. PI 3,5-P2 phosphatase (1-18:1, 2-16:1), vacuolar membrane, EC 3.1.3.-
   H2O + 1-phosphatidyl-1D-myo-inositol 3,5-bisphosphate (1-18:1, 2-16:1) -> phosphate + 1-phosphatidyl-1D-myo-inositol 3-phosphate (1-18:1, 2-16:1)  (vacuolar membrane)
   Genes: VAC14 and FIG4

1985. 1-phosphatidyl-1D-myo-inositol 3-phosphate (1-18:1, 2-16:1) transport, vacuolar membrane-ER membrane
   1-phosphatidyl-1D-myo-inositol 3-phosphate (1-18:1, 2-16:1) [vacuolar membrane] -> 1-phosphatidyl-1D-myo-inositol 3-phosphate (1-18:1, 2-16:1) [endoplasmic reticulum membrane]

1986. 1-phosphatidyl-1D-myo-inositol 3-phosphate (1-18:1, 2-16:1) transport, vacuolar membrane-ER membrane (reversible)
   1-phosphatidyl-1D-myo-inositol 3-phosphate (1-18:1, 2-16:1) [endoplasmic reticulum membrane] -> 1-phosphatidyl-1D-myo-inositol 3-phosphate (1-18:1, 2-16:1) [vacuolar membrane]

1987. 1-phosphatidyl-1D-myo-inositol 3-phosphate (1-18:1, 2-16:1) transport, vacuolar membrane-Golgi membrane
   1-phosphatidyl-1D-myo-inositol 3-phosphate (1-18:1, 2-16:1) [vacuolar membrane] -> 1-phosphatidyl-1D-myo-inositol 3-phosphate (1-18:1, 2-16:1) [Golgi membrane]

1988. 1-phosphatidyl-1D-myo-inositol 3-phosphate (1-18:1, 2-16:1) transport, vacuolar membrane-Golgi membrane (reversible)
   1-phosphatidyl-1D-myo-inositol 3-phosphate (1-18:1, 2-16:1) [Golgi membrane] -> 1-phosphatidyl-1D-myo-inositol 3-phosphate (1-18:1, 2-16:1) [vacuolar membrane]

1989. PI 3,5-P2 phosphatase (1-16:0, 2-18:1), vacuolar membrane, EC 3.1.3.-
   H2O + 1-phosphatidyl-1D-myo-inositol 3,5-bisphosphate (1-16:0, 2-18:1) -> phosphate + 1-phosphatidyl-1D-myo-inositol 3-phosphate (1-16:0, 2-18:1)  (vacuolar membrane)
   Genes: VAC14 and FIG4

1990. 1-phosphatidyl-1D-myo-inositol 3-phosphate (1-16:0, 2-18:1) transport, vacuolar membrane-ER membrane
   1-phosphatidyl-1D-myo-inositol 3-phosphate (1-16:0, 2-18:1) [vacuolar membrane] -> 1-phosphatidyl-1D-myo-inositol 3-phosphate (1-16:0, 2-18:1) [endoplasmic reticulum membrane]

1991. 1-phosphatidyl-1D-myo-inositol 3-phosphate (1-16:0, 2-18:1) transport, vacuolar membrane-ER membrane (reversible)
   1-phosphatidyl-1D-myo-inositol 3-phosphate (1-16:0, 2-18:1) [endoplasmic reticulum membrane] -> 1-phosphatidyl-1D-myo-inositol 3-phosphate (1-16:0, 2-18:1) [vacuolar membrane]

1992. 1-phosphatidyl-1D-myo-inositol 3-phosphate (1-16:0, 2-18:1) transport, vacuolar membrane-Golgi membrane
   1-phosphatidyl-1D-myo-inositol 3-phosphate (1-16:0, 2-18:1) [vacuolar membrane] -> 1-phosphatidyl-1D-myo-inositol 3-phosphate (1-16:0, 2-18:1) [Golgi membrane]

1993. 1-phosphatidyl-1D-myo-inositol 3-phosphate (1-16:0, 2-18:1) transport, vacuolar membrane-Golgi membrane (reversible)
   1-phosphatidyl-1D-myo-inositol 3-phosphate (1-16:0, 2-18:1) [Golgi membrane] -> 1-phosphatidyl-1D-myo-inositol 3-phosphate (1-16:0, 2-18:1) [vacuolar membrane]

1994. PI 3,5-P2 phosphatase (1-16:1, 2-18:1), vacuolar membrane, EC 3.1.3.-
   H2O + 1-phosphatidyl-1D-myo-inositol 3,5-bisphosphate (1-16:1, 2-18:1) -> phosphate + 1-phosphatidyl-1D-myo-inositol 3-phosphate (1-16:1, 2-18:1)  (vacuolar membrane)
   Genes: VAC14 and FIG4

1995. 1-phosphatidyl-1D-myo-inositol 3-phosphate (1-16:1, 2-18:1) transport, vacuolar membrane-ER membrane
   1-phosphatidyl-1D-myo-inositol 3-phosphate (1-16:1, 2-18:1) [vacuolar membrane] -> 1-phosphatidyl-1D-myo-inositol 3-phosphate (1-16:1, 2-18:1) [endoplasmic reticulum membrane]

1996. 1-phosphatidyl-1D-myo-inositol 3-phosphate (1-16:1, 2-18:1) transport, vacuolar membrane-ER membrane (reversible)
   1-phosphatidyl-1D-myo-inositol 3-phosphate (1-16:1, 2-18:1) [endoplasmic reticulum membrane] -> 1-phosphatidyl-1D-myo-inositol 3-phosphate (1-16:1, 2-18:1) [vacuolar membrane]

1997. 1-phosphatidyl-1D-myo-inositol 3-phosphate (1-16:1, 2-18:1) transport, vacuolar membrane-Golgi membrane
   1-phosphatidyl-1D-myo-inositol 3-phosphate (1-16:1, 2-18:1) [vacuolar membrane] -> 1-phosphatidyl-1D-myo-inositol 3-phosphate (1-16:1, 2-18:1) [Golgi membrane]

1998. 1-phosphatidyl-1D-myo-inositol 3-phosphate (1-16:1, 2-18:1) transport, vacuolar membrane-Golgi membrane (reversible)
   1-phosphatidyl-1D-myo-inositol 3-phosphate (1-16:1, 2-18:1) [Golgi membrane] -> 1-phosphatidyl-1D-myo-inositol 3-phosphate (1-16:1, 2-18:1) [vacuolar membrane]

1999. PI 3,5-P2 phosphatase (1-18:0, 2-18:1), vacuolar membrane, EC 3.1.3.-
   H2O + 1-phosphatidyl-1D-myo-inositol 3,5-bisphosphate (1-18:0, 2-18:1) -> phosphate + 1-phosphatidyl-1D-myo-inositol 3-phosphate (1-18:0, 2-18:1)  (vacuolar membrane)
   Genes: VAC14 and FIG4

2000. 1-phosphatidyl-1D-myo-inositol 3-phosphate (1-18:0, 2-18:1) transport, vacuolar membrane-ER membrane
   1-phosphatidyl-1D-myo-inositol 3-phosphate (1-18:0, 2-18:1) [vacuolar membrane] -> 1-phosphatidyl-1D-myo-inositol 3-phosphate (1-18:0, 2-18:1) [endoplasmic reticulum membrane]

2001. 1-phosphatidyl-1D-myo-inositol 3-phosphate (1-18:0, 2-18:1) transport, vacuolar membrane-ER membrane (reversible)
   1-phosphatidyl-1D-myo-inositol 3-phosphate (1-18:0, 2-18:1) [endoplasmic reticulum membrane] -> 1-phosphatidyl-1D-myo-inositol 3-phosphate (1-18:0, 2-18:1) [vacuolar membrane]

2002. 1-phosphatidyl-1D-myo-inositol 3-phosphate (1-18:0, 2-18:1) transport, vacuolar membrane-Golgi membrane
   1-phosphatidyl-1D-myo-inositol 3-phosphate (1-18:0, 2-18:1) [vacuolar membrane] -> 1-phosphatidyl-1D-myo-inositol 3-phosphate (1-18:0, 2-18:1) [Golgi membrane]

2003. 1-phosphatidyl-1D-myo-inositol 3-phosphate (1-18:0, 2-18:1) transport, vacuolar membrane-Golgi membrane (reversible)
   1-phosphatidyl-1D-myo-inositol 3-phosphate (1-18:0, 2-18:1) [Golgi membrane] -> 1-phosphatidyl-1D-myo-inositol 3-phosphate (1-18:0, 2-18:1) [vacuolar membrane]

2004. PI 3,5-P2 phosphatase (1-18:1, 2-18:1), vacuolar membrane, EC 3.1.3.-
   H2O + 1-phosphatidyl-1D-myo-inositol 3,5-bisphosphate (1-18:1, 2-18:1) -> phosphate + 1-phosphatidyl-1D-myo-inositol 3-phosphate (1-18:1, 2-18:1)  (vacuolar membrane)
   Genes: VAC14 and FIG4

2005. 1-phosphatidyl-1D-myo-inositol 3-phosphate (1-18:1, 2-18:1) transport, vacuolar membrane-ER membrane
   1-phosphatidyl-1D-myo-inositol 3-phosphate (1-18:1, 2-18:1) [vacuolar membrane] -> 1-phosphatidyl-1D-myo-inositol 3-phosphate (1-18:1, 2-18:1) [endoplasmic reticulum membrane]

2006. 1-phosphatidyl-1D-myo-inositol 3-phosphate (1-18:1, 2-18:1) transport, vacuolar membrane-ER membrane (reversible)
   1-phosphatidyl-1D-myo-inositol 3-phosphate (1-18:1, 2-18:1) [endoplasmic reticulum membrane] -> 1-phosphatidyl-1D-myo-inositol 3-phosphate (1-18:1, 2-18:1) [vacuolar membrane]

2007. 1-phosphatidyl-1D-myo-inositol 3-phosphate (1-18:1, 2-18:1) transport, vacuolar membrane-Golgi membrane
   1-phosphatidyl-1D-myo-inositol 3-phosphate (1-18:1, 2-18:1) [vacuolar membrane] -> 1-phosphatidyl-1D-myo-inositol 3-phosphate (1-18:1, 2-18:1) [Golgi membrane]

2008. 1-phosphatidyl-1D-myo-inositol 3-phosphate (1-18:1, 2-18:1) transport, vacuolar membrane-Golgi membrane (reversible)
   1-phosphatidyl-1D-myo-inositol 3-phosphate (1-18:1, 2-18:1) [Golgi membrane] -> 1-phosphatidyl-1D-myo-inositol 3-phosphate (1-18:1, 2-18:1) [vacuolar membrane]

2009. DGPP phosphatase (1-16:0, 2-16:1), Golgi membrane, EC 3.1.3.-, 3.1.3.4
   H2O + 1,2-diacylglycerol 3-diphosphate (1-16:0, 2-16:1) -> phosphatidate (1-16:0, 2-16:1) + phosphate + H+  (Golgi membrane)
   Genes: LPP1

2010. PA kinase (1-16:0, 2-16:1), Golgi membrane
   phosphatidate (1-16:0, 2-16:1) + ATP -> ADP + 1,2-diacylglycerol 3-diphosphate (1-16:0, 2-16:1)  (Golgi membrane)

2011. PA kinase (1-16:0, 2-16:1), Golgi membrane (reversible)
   ADP + 1,2-diacylglycerol 3-diphosphate (1-16:0, 2-16:1) -> phosphatidate (1-16:0, 2-16:1) + ATP  (Golgi membrane)

2012. phosphatidate (1-16:0, 2-16:1) transport, ER membrane-Golgi membrane (reversible)
   phosphatidate (1-16:0, 2-16:1) [Golgi membrane] -> phosphatidate (1-16:0, 2-16:1) [endoplasmic reticulum membrane]

2013. phosphatidate (1-16:0, 2-16:1) transport, ER membrane-mitochondrial membrane
   phosphatidate (1-16:0, 2-16:1) [endoplasmic reticulum membrane] -> phosphatidate (1-16:0, 2-16:1) [mitochondrial membrane]

2014. phosphatidate (1-16:0, 2-16:1) transport, ER membrane-mitochondrial membrane (reversible)
   phosphatidate (1-16:0, 2-16:1) [mitochondrial membrane] -> phosphatidate (1-16:0, 2-16:1) [endoplasmic reticulum membrane]

2015. phosphatidate (1-16:0, 2-16:1) transport, ER membrane-Golgi membrane
   phosphatidate (1-16:0, 2-16:1) [endoplasmic reticulum membrane] -> phosphatidate (1-16:0, 2-16:1) [Golgi membrane]

2016. phosphatidate (1-16:0, 2-16:1) transport, ER membrane-vacuolar membrane
   phosphatidate (1-16:0, 2-16:1) [endoplasmic reticulum membrane] -> phosphatidate (1-16:0, 2-16:1) [vacuolar membrane]

2017. PA kinase (1-16:0, 2-16:1), vacuolar membrane
   phosphatidate (1-16:0, 2-16:1) + ATP -> ADP + 1,2-diacylglycerol 3-diphosphate (1-16:0, 2-16:1)  (vacuolar membrane)

2018. PA kinase (1-16:0, 2-16:1), vacuolar membrane (reversible)
   ADP + 1,2-diacylglycerol 3-diphosphate (1-16:0, 2-16:1) -> phosphatidate (1-16:0, 2-16:1) + ATP  (vacuolar membrane)

2019. phosphatidate (1-16:0, 2-16:1) transport, ER membrane-vacuolar membrane (reversible)
   phosphatidate (1-16:0, 2-16:1) [vacuolar membrane] -> phosphatidate (1-16:0, 2-16:1) [endoplasmic reticulum membrane]

2020. phosphatidate (1-16:0, 2-16:1) [endoplasmic reticulum membrane] SLIME rxn
   phosphatidate (1-16:0, 2-16:1) [endoplasmic reticulum membrane] -> 0.64487 phosphatidate backbone [endoplasmic reticulum membrane] + 0.256429 C16:0 chain [cytoplasm] + 0.254413 C16:1 chain [cytoplasm]

2021. phosphatidate transport
   phosphatidate backbone [endoplasmic reticulum membrane] -> phosphatidate backbone [cytoplasm]

2022. phosphatidate (1-16:0, 2-16:1) transport, cell envelope-ER membrane (reversible)
   phosphatidate (1-16:0, 2-16:1) [endoplasmic reticulum membrane] -> phosphatidate (1-16:0, 2-16:1) [cell envelope]

2023. phosphatidate (1-16:0, 2-16:1) transport, cell envelope-ER membrane
   phosphatidate (1-16:0, 2-16:1) [cell envelope] -> phosphatidate (1-16:0, 2-16:1) [endoplasmic reticulum membrane]

2024. DGPP phosphatase (1-16:1, 2-16:1), Golgi membrane, EC 3.1.3.-, 3.1.3.4
   H2O + 1,2-diacylglycerol 3-diphosphate (1-16:1, 2-16:1) -> phosphate + phosphatidate (1-16:1, 2-16:1) + H+  (Golgi membrane)
   Genes: LPP1

2025. PA kinase (1-16:1, 2-16:1), Golgi membrane
   phosphatidate (1-16:1, 2-16:1) + ATP -> ADP + 1,2-diacylglycerol 3-diphosphate (1-16:1, 2-16:1)  (Golgi membrane)

2026. PA kinase (1-16:1, 2-16:1), Golgi membrane (reversible)
   ADP + 1,2-diacylglycerol 3-diphosphate (1-16:1, 2-16:1) -> phosphatidate (1-16:1, 2-16:1) + ATP  (Golgi membrane)

2027. phosphatidate (1-16:1, 2-16:1) transport, ER membrane-Golgi membrane (reversible)
   phosphatidate (1-16:1, 2-16:1) [Golgi membrane] -> phosphatidate (1-16:1, 2-16:1) [endoplasmic reticulum membrane]

2028. phosphatidate (1-16:1, 2-16:1) transport, ER membrane-mitochondrial membrane
   phosphatidate (1-16:1, 2-16:1) [endoplasmic reticulum membrane] -> phosphatidate (1-16:1, 2-16:1) [mitochondrial membrane]

2029. phosphatidate (1-16:1, 2-16:1) transport, ER membrane-mitochondrial membrane (reversible)
   phosphatidate (1-16:1, 2-16:1) [mitochondrial membrane] -> phosphatidate (1-16:1, 2-16:1) [endoplasmic reticulum membrane]

2030. phosphatidate (1-16:1, 2-16:1) transport, ER membrane-Golgi membrane
   phosphatidate (1-16:1, 2-16:1) [endoplasmic reticulum membrane] -> phosphatidate (1-16:1, 2-16:1) [Golgi membrane]

2031. phosphatidate (1-16:1, 2-16:1) transport, ER membrane-vacuolar membrane
   phosphatidate (1-16:1, 2-16:1) [endoplasmic reticulum membrane] -> phosphatidate (1-16:1, 2-16:1) [vacuolar membrane]

2032. PA kinase (1-16:1, 2-16:1), vacuolar membrane
   phosphatidate (1-16:1, 2-16:1) + ATP -> ADP + 1,2-diacylglycerol 3-diphosphate (1-16:1, 2-16:1)  (vacuolar membrane)

2033. PA kinase (1-16:1, 2-16:1), vacuolar membrane (reversible)
   ADP + 1,2-diacylglycerol 3-diphosphate (1-16:1, 2-16:1) -> phosphatidate (1-16:1, 2-16:1) + ATP  (vacuolar membrane)

2034. phosphatidate (1-16:1, 2-16:1) transport, ER membrane-vacuolar membrane (reversible)
   phosphatidate (1-16:1, 2-16:1) [vacuolar membrane] -> phosphatidate (1-16:1, 2-16:1) [endoplasmic reticulum membrane]

2035. phosphatidate (1-16:1, 2-16:1) [endoplasmic reticulum membrane] SLIME rxn
   phosphatidate (1-16:1, 2-16:1) [endoplasmic reticulum membrane] -> 0.64487 phosphatidate backbone [endoplasmic reticulum membrane] + 0.508826 C16:1 chain [cytoplasm]

2036. phosphatidate (1-16:1, 2-16:1) transport, cell envelope-ER membrane (reversible)
   phosphatidate (1-16:1, 2-16:1) [endoplasmic reticulum membrane] -> phosphatidate (1-16:1, 2-16:1) [cell envelope]

2037. phosphatidate (1-16:1, 2-16:1) transport, cell envelope-ER membrane
   phosphatidate (1-16:1, 2-16:1) [cell envelope] -> phosphatidate (1-16:1, 2-16:1) [endoplasmic reticulum membrane]

2038. DGPP phosphatase (1-18:0, 2-16:1), Golgi membrane, EC 3.1.3.-, 3.1.3.4
   H2O + 1,2-diacylglycerol 3-diphosphate (1-18:0, 2-16:1) -> phosphate + phosphatidate (1-18:0, 2-16:1) + H+  (Golgi membrane)
   Genes: LPP1

2039. PA kinase (1-18:0, 2-16:1), Golgi membrane
   phosphatidate (1-18:0, 2-16:1) + ATP -> ADP + 1,2-diacylglycerol 3-diphosphate (1-18:0, 2-16:1)  (Golgi membrane)

2040. PA kinase (1-18:0, 2-16:1), Golgi membrane (reversible)
   ADP + 1,2-diacylglycerol 3-diphosphate (1-18:0, 2-16:1) -> phosphatidate (1-18:0, 2-16:1) + ATP  (Golgi membrane)

2041. phosphatidate (1-18:0, 2-16:1) transport, ER membrane-Golgi membrane (reversible)
   phosphatidate (1-18:0, 2-16:1) [Golgi membrane] -> phosphatidate (1-18:0, 2-16:1) [endoplasmic reticulum membrane]

2042. phosphatidate (1-18:0, 2-16:1) transport, ER membrane-mitochondrial membrane
   phosphatidate (1-18:0, 2-16:1) [endoplasmic reticulum membrane] -> phosphatidate (1-18:0, 2-16:1) [mitochondrial membrane]

2043. phosphatidate (1-18:0, 2-16:1) transport, ER membrane-mitochondrial membrane (reversible)
   phosphatidate (1-18:0, 2-16:1) [mitochondrial membrane] -> phosphatidate (1-18:0, 2-16:1) [endoplasmic reticulum membrane]

2044. phosphatidate (1-18:0, 2-16:1) transport, ER membrane-Golgi membrane
   phosphatidate (1-18:0, 2-16:1) [endoplasmic reticulum membrane] -> phosphatidate (1-18:0, 2-16:1) [Golgi membrane]

2045. phosphatidate (1-18:0, 2-16:1) transport, ER membrane-vacuolar membrane
   phosphatidate (1-18:0, 2-16:1) [endoplasmic reticulum membrane] -> phosphatidate (1-18:0, 2-16:1) [vacuolar membrane]

2046. PA kinase (1-18:0, 2-16:1), vacuolar membrane
   phosphatidate (1-18:0, 2-16:1) + ATP -> ADP + 1,2-diacylglycerol 3-diphosphate (1-18:0, 2-16:1)  (vacuolar membrane)

2047. PA kinase (1-18:0, 2-16:1), vacuolar membrane (reversible)
   ADP + 1,2-diacylglycerol 3-diphosphate (1-18:0, 2-16:1) -> phosphatidate (1-18:0, 2-16:1) + ATP  (vacuolar membrane)

2048. phosphatidate (1-18:0, 2-16:1) transport, ER membrane-vacuolar membrane (reversible)
   phosphatidate (1-18:0, 2-16:1) [vacuolar membrane] -> phosphatidate (1-18:0, 2-16:1) [endoplasmic reticulum membrane]

2049. phosphatidate (1-18:0, 2-16:1) [endoplasmic reticulum membrane] SLIME rxn
   phosphatidate (1-18:0, 2-16:1) [endoplasmic reticulum membrane] -> 0.67494 phosphatidate backbone [endoplasmic reticulum membrane] + 0.254413 C16:1 chain [cytoplasm] + 0.284483 C18:0 chain [cytoplasm]

2050. phosphatidate (1-18:0, 2-16:1) transport, cell envelope-ER membrane (reversible)
   phosphatidate (1-18:0, 2-16:1) [endoplasmic reticulum membrane] -> phosphatidate (1-18:0, 2-16:1) [cell envelope]

2051. phosphatidate (1-18:0, 2-16:1) transport, cell envelope-ER membrane
   phosphatidate (1-18:0, 2-16:1) [cell envelope] -> phosphatidate (1-18:0, 2-16:1) [endoplasmic reticulum membrane]

2052. DGPP phosphatase (1-18:1, 2-16:1), Golgi membrane, EC 3.1.3.-, 3.1.3.4
   H2O + 1,2-diacylglycerol 3-diphosphate (1-18:1, 2-16:1) -> phosphate + phosphatidate (1-18:1, 2-16:1) + H+  (Golgi membrane)
   Genes: LPP1

2053. PA kinase (1-18:1, 2-16:1), Golgi membrane
   phosphatidate (1-18:1, 2-16:1) + ATP -> ADP + 1,2-diacylglycerol 3-diphosphate (1-18:1, 2-16:1)  (Golgi membrane)

2054. PA kinase (1-18:1, 2-16:1), Golgi membrane (reversible)
   ADP + 1,2-diacylglycerol 3-diphosphate (1-18:1, 2-16:1) -> phosphatidate (1-18:1, 2-16:1) + ATP  (Golgi membrane)

2055. phosphatidate (1-18:1, 2-16:1) transport, ER membrane-Golgi membrane (reversible)
   phosphatidate (1-18:1, 2-16:1) [Golgi membrane] -> phosphatidate (1-18:1, 2-16:1) [endoplasmic reticulum membrane]

2056. phosphatidate (1-18:1, 2-16:1) transport, ER membrane-mitochondrial membrane
   phosphatidate (1-18:1, 2-16:1) [endoplasmic reticulum membrane] -> phosphatidate (1-18:1, 2-16:1) [mitochondrial membrane]

2057. phosphatidate (1-18:1, 2-16:1) transport, ER membrane-mitochondrial membrane (reversible)
   phosphatidate (1-18:1, 2-16:1) [mitochondrial membrane] -> phosphatidate (1-18:1, 2-16:1) [endoplasmic reticulum membrane]

2058. phosphatidate (1-18:1, 2-16:1) transport, ER membrane-Golgi membrane
   phosphatidate (1-18:1, 2-16:1) [endoplasmic reticulum membrane] -> phosphatidate (1-18:1, 2-16:1) [Golgi membrane]

2059. phosphatidate (1-18:1, 2-16:1) transport, ER membrane-vacuolar membrane
   phosphatidate (1-18:1, 2-16:1) [endoplasmic reticulum membrane] -> phosphatidate (1-18:1, 2-16:1) [vacuolar membrane]

2060. PA kinase (1-18:1, 2-16:1), vacuolar membrane
   phosphatidate (1-18:1, 2-16:1) + ATP -> ADP + 1,2-diacylglycerol 3-diphosphate (1-18:1, 2-16:1)  (vacuolar membrane)

2061. PA kinase (1-18:1, 2-16:1), vacuolar membrane (reversible)
   ADP + 1,2-diacylglycerol 3-diphosphate (1-18:1, 2-16:1) -> phosphatidate (1-18:1, 2-16:1) + ATP  (vacuolar membrane)

2062. phosphatidate (1-18:1, 2-16:1) transport, ER membrane-vacuolar membrane (reversible)
   phosphatidate (1-18:1, 2-16:1) [vacuolar membrane] -> phosphatidate (1-18:1, 2-16:1) [endoplasmic reticulum membrane]

2063. phosphatidate (1-18:1, 2-16:1) [endoplasmic reticulum membrane] SLIME rxn
   phosphatidate (1-18:1, 2-16:1) [endoplasmic reticulum membrane] -> 0.672924 phosphatidate backbone [endoplasmic reticulum membrane] + 0.254413 C16:1 chain [cytoplasm] + 0.282467 C18:1 chain [cytoplasm]

2064. phosphatidate (1-18:1, 2-16:1) transport, cell envelope-ER membrane (reversible)
   phosphatidate (1-18:1, 2-16:1) [endoplasmic reticulum membrane] -> phosphatidate (1-18:1, 2-16:1) [cell envelope]

2065. phosphatidate (1-18:1, 2-16:1) transport, cell envelope-ER membrane
   phosphatidate (1-18:1, 2-16:1) [cell envelope] -> phosphatidate (1-18:1, 2-16:1) [endoplasmic reticulum membrane]

2066. DGPP phosphatase (1-16:0, 2-18:1), Golgi membrane, EC 3.1.3.-, 3.1.3.4
   H2O + 1,2-diacylglycerol 3-diphosphate (1-16:0, 2-18:1) -> phosphate + phosphatidate (1-16:0, 2-18:1) + H+  (Golgi membrane)
   Genes: LPP1

2067. PA kinase (1-16:0, 2-18:1), Golgi membrane
   phosphatidate (1-16:0, 2-18:1) + ATP -> ADP + 1,2-diacylglycerol 3-diphosphate (1-16:0, 2-18:1)  (Golgi membrane)

2068. PA kinase (1-16:0, 2-18:1), Golgi membrane (reversible)
   ADP + 1,2-diacylglycerol 3-diphosphate (1-16:0, 2-18:1) -> phosphatidate (1-16:0, 2-18:1) + ATP  (Golgi membrane)

2069. phosphatidate (1-16:0, 2-18:1) transport, ER membrane-Golgi membrane (reversible)
   phosphatidate (1-16:0, 2-18:1) [Golgi membrane] -> phosphatidate (1-16:0, 2-18:1) [endoplasmic reticulum membrane]

2070. phosphatidate (1-16:0, 2-18:1) transport, ER membrane-mitochondrial membrane
   phosphatidate (1-16:0, 2-18:1) [endoplasmic reticulum membrane] -> phosphatidate (1-16:0, 2-18:1) [mitochondrial membrane]

2071. phosphatidate (1-16:0, 2-18:1) transport, ER membrane-mitochondrial membrane (reversible)
   phosphatidate (1-16:0, 2-18:1) [mitochondrial membrane] -> phosphatidate (1-16:0, 2-18:1) [endoplasmic reticulum membrane]

2072. phosphatidate (1-16:0, 2-18:1) transport, ER membrane-Golgi membrane
   phosphatidate (1-16:0, 2-18:1) [endoplasmic reticulum membrane] -> phosphatidate (1-16:0, 2-18:1) [Golgi membrane]

2073. phosphatidate (1-16:0, 2-18:1) transport, ER membrane-vacuolar membrane
   phosphatidate (1-16:0, 2-18:1) [endoplasmic reticulum membrane] -> phosphatidate (1-16:0, 2-18:1) [vacuolar membrane]

2074. PA kinase (1-16:0, 2-18:1), vacuolar membrane
   phosphatidate (1-16:0, 2-18:1) + ATP -> ADP + 1,2-diacylglycerol 3-diphosphate (1-16:0, 2-18:1)  (vacuolar membrane)

2075. PA kinase (1-16:0, 2-18:1), vacuolar membrane (reversible)
   ADP + 1,2-diacylglycerol 3-diphosphate (1-16:0, 2-18:1) -> phosphatidate (1-16:0, 2-18:1) + ATP  (vacuolar membrane)

2076. phosphatidate (1-16:0, 2-18:1) transport, ER membrane-vacuolar membrane (reversible)
   phosphatidate (1-16:0, 2-18:1) [vacuolar membrane] -> phosphatidate (1-16:0, 2-18:1) [endoplasmic reticulum membrane]

2077. phosphatidate (1-16:0, 2-18:1) [endoplasmic reticulum membrane] SLIME rxn
   phosphatidate (1-16:0, 2-18:1) [endoplasmic reticulum membrane] -> 0.67494 phosphatidate backbone [endoplasmic reticulum membrane] + 0.256429 C16:0 chain [cytoplasm] + 0.282467 C18:1 chain [cytoplasm]

2078. phosphatidate (1-16:0, 2-18:1) transport, lipid particle-ER membrane (reversible)
   phosphatidate (1-16:0, 2-18:1) [endoplasmic reticulum membrane] -> phosphatidate (1-16:0, 2-18:1) [lipid particle]

2079. phosphatidate (1-16:0, 2-18:1) transport, lipid particle-ER membrane
   phosphatidate (1-16:0, 2-18:1) [lipid particle] -> phosphatidate (1-16:0, 2-18:1) [endoplasmic reticulum membrane]

2080. phosphatidate (1-16:0, 2-18:1) transport, cell envelope-ER membrane (reversible)
   phosphatidate (1-16:0, 2-18:1) [endoplasmic reticulum membrane] -> phosphatidate (1-16:0, 2-18:1) [cell envelope]

2081. phosphatidate (1-16:0, 2-18:1) transport, cell envelope-ER membrane
   phosphatidate (1-16:0, 2-18:1) [cell envelope] -> phosphatidate (1-16:0, 2-18:1) [endoplasmic reticulum membrane]

2082. DGPP phosphatase (1-16:1, 2-18:1), Golgi membrane, EC 3.1.3.-, 3.1.3.4
   H2O + 1,2-diacylglycerol 3-diphosphate (1-16:1, 2-18:1) -> phosphate + phosphatidate (1-16:1, 2-18:1) + H+  (Golgi membrane)
   Genes: LPP1

2083. PA kinase (1-16:1, 2-18:1), Golgi membrane
   phosphatidate (1-16:1, 2-18:1) + ATP -> ADP + 1,2-diacylglycerol 3-diphosphate (1-16:1, 2-18:1)  (Golgi membrane)

2084. PA kinase (1-16:1, 2-18:1), Golgi membrane (reversible)
   ADP + 1,2-diacylglycerol 3-diphosphate (1-16:1, 2-18:1) -> phosphatidate (1-16:1, 2-18:1) + ATP  (Golgi membrane)

2085. phosphatidate (1-16:1, 2-18:1) transport, ER membrane-Golgi membrane (reversible)
   phosphatidate (1-16:1, 2-18:1) [Golgi membrane] -> phosphatidate (1-16:1, 2-18:1) [endoplasmic reticulum membrane]

2086. phosphatidate (1-16:1, 2-18:1) transport, ER membrane-mitochondrial membrane
   phosphatidate (1-16:1, 2-18:1) [endoplasmic reticulum membrane] -> phosphatidate (1-16:1, 2-18:1) [mitochondrial membrane]

2087. phosphatidate (1-16:1, 2-18:1) transport, ER membrane-mitochondrial membrane (reversible)
   phosphatidate (1-16:1, 2-18:1) [mitochondrial membrane] -> phosphatidate (1-16:1, 2-18:1) [endoplasmic reticulum membrane]

2088. phosphatidate (1-16:1, 2-18:1) transport, ER membrane-Golgi membrane
   phosphatidate (1-16:1, 2-18:1) [endoplasmic reticulum membrane] -> phosphatidate (1-16:1, 2-18:1) [Golgi membrane]

2089. phosphatidate (1-16:1, 2-18:1) transport, ER membrane-vacuolar membrane
   phosphatidate (1-16:1, 2-18:1) [endoplasmic reticulum membrane] -> phosphatidate (1-16:1, 2-18:1) [vacuolar membrane]

2090. PA kinase (1-16:1, 2-18:1), vacuolar membrane
   phosphatidate (1-16:1, 2-18:1) + ATP -> ADP + 1,2-diacylglycerol 3-diphosphate (1-16:1, 2-18:1)  (vacuolar membrane)

2091. PA kinase (1-16:1, 2-18:1), vacuolar membrane (reversible)
   ADP + 1,2-diacylglycerol 3-diphosphate (1-16:1, 2-18:1) -> phosphatidate (1-16:1, 2-18:1) + ATP  (vacuolar membrane)

2092. phosphatidate (1-16:1, 2-18:1) transport, ER membrane-vacuolar membrane (reversible)
   phosphatidate (1-16:1, 2-18:1) [vacuolar membrane] -> phosphatidate (1-16:1, 2-18:1) [endoplasmic reticulum membrane]

2093. phosphatidate (1-16:1, 2-18:1) [endoplasmic reticulum membrane] SLIME rxn
   phosphatidate (1-16:1, 2-18:1) [endoplasmic reticulum membrane] -> 0.672924 phosphatidate backbone [endoplasmic reticulum membrane] + 0.254413 C16:1 chain [cytoplasm] + 0.282467 C18:1 chain [cytoplasm]

2094. phosphatidate (1-16:1, 2-18:1) transport, lipid particle-ER membrane (reversible)
   phosphatidate (1-16:1, 2-18:1) [endoplasmic reticulum membrane] -> phosphatidate (1-16:1, 2-18:1) [lipid particle]

2095. phosphatidate (1-16:1, 2-18:1) transport, lipid particle-ER membrane
   phosphatidate (1-16:1, 2-18:1) [lipid particle] -> phosphatidate (1-16:1, 2-18:1) [endoplasmic reticulum membrane]

2096. phosphatidate (1-16:1, 2-18:1) transport, cell envelope-ER membrane (reversible)
   phosphatidate (1-16:1, 2-18:1) [endoplasmic reticulum membrane] -> phosphatidate (1-16:1, 2-18:1) [cell envelope]

2097. phosphatidate (1-16:1, 2-18:1) transport, cell envelope-ER membrane
   phosphatidate (1-16:1, 2-18:1) [cell envelope] -> phosphatidate (1-16:1, 2-18:1) [endoplasmic reticulum membrane]

2098. DGPP phosphatase (1-18:0, 2-18:1), Golgi membrane, EC 3.1.3.-, 3.1.3.4
   H2O + 1,2-diacylglycerol 3-diphosphate (1-18:0, 2-18:1) -> phosphate + phosphatidate (1-18:0, 2-18:1) + H+  (Golgi membrane)
   Genes: LPP1

2099. PA kinase (1-18:0, 2-18:1), Golgi membrane
   phosphatidate (1-18:0, 2-18:1) + ATP -> ADP + 1,2-diacylglycerol 3-diphosphate (1-18:0, 2-18:1)  (Golgi membrane)

2100. PA kinase (1-18:0, 2-18:1), Golgi membrane (reversible)
   ADP + 1,2-diacylglycerol 3-diphosphate (1-18:0, 2-18:1) -> phosphatidate (1-18:0, 2-18:1) + ATP  (Golgi membrane)

2101. phosphatidate (1-18:0, 2-18:1) transport, ER membrane-Golgi membrane (reversible)
   phosphatidate (1-18:0, 2-18:1) [Golgi membrane] -> phosphatidate (1-18:0, 2-18:1) [endoplasmic reticulum membrane]

2102. phosphatidate (1-18:0, 2-18:1) transport, ER membrane-Golgi membrane
   phosphatidate (1-18:0, 2-18:1) [endoplasmic reticulum membrane] -> phosphatidate (1-18:0, 2-18:1) [Golgi membrane]

2103. phosphatidate (1-18:0, 2-18:1) transport, ER membrane-vacuolar membrane
   phosphatidate (1-18:0, 2-18:1) [endoplasmic reticulum membrane] -> phosphatidate (1-18:0, 2-18:1) [vacuolar membrane]

2104. PA kinase (1-18:0, 2-18:1), vacuolar membrane
   phosphatidate (1-18:0, 2-18:1) + ATP -> ADP + 1,2-diacylglycerol 3-diphosphate (1-18:0, 2-18:1)  (vacuolar membrane)

2105. PA kinase (1-18:0, 2-18:1), vacuolar membrane (reversible)
   ADP + 1,2-diacylglycerol 3-diphosphate (1-18:0, 2-18:1) -> phosphatidate (1-18:0, 2-18:1) + ATP  (vacuolar membrane)

2106. phosphatidate (1-18:0, 2-18:1) transport, ER membrane-vacuolar membrane (reversible)
   phosphatidate (1-18:0, 2-18:1) [vacuolar membrane] -> phosphatidate (1-18:0, 2-18:1) [endoplasmic reticulum membrane]

2107. phosphatidate (1-18:0, 2-18:1) [endoplasmic reticulum membrane] SLIME rxn
   phosphatidate (1-18:0, 2-18:1) [endoplasmic reticulum membrane] -> 0.702993 phosphatidate backbone [endoplasmic reticulum membrane] + 0.284483 C18:0 chain [cytoplasm] + 0.282467 C18:1 chain [cytoplasm]

2108. phosphatidate (1-18:0, 2-18:1) transport, lipid particle-ER membrane (reversible)
   phosphatidate (1-18:0, 2-18:1) [endoplasmic reticulum membrane] -> phosphatidate (1-18:0, 2-18:1) [lipid particle]

2109. phosphatidate (1-18:0, 2-18:1) transport, lipid particle-ER membrane
   phosphatidate (1-18:0, 2-18:1) [lipid particle] -> phosphatidate (1-18:0, 2-18:1) [endoplasmic reticulum membrane]

2110. phosphatidate (1-18:0, 2-18:1) transport, cell envelope-ER membrane (reversible)
   phosphatidate (1-18:0, 2-18:1) [endoplasmic reticulum membrane] -> phosphatidate (1-18:0, 2-18:1) [cell envelope]

2111. phosphatidate (1-18:0, 2-18:1) transport, cell envelope-ER membrane
   phosphatidate (1-18:0, 2-18:1) [cell envelope] -> phosphatidate (1-18:0, 2-18:1) [endoplasmic reticulum membrane]

2112. DGPP phosphatase (1-18:1, 2-18:1), Golgi membrane, EC 3.1.3.-, 3.1.3.4
   H2O + 1,2-diacylglycerol 3-diphosphate (1-18:1, 2-18:1) -> phosphate + phosphatidate (1-18:1, 2-18:1) + H+  (Golgi membrane)
   Genes: LPP1

2113. PA kinase (1-18:1, 2-18:1), Golgi membrane
   phosphatidate (1-18:1, 2-18:1) + ATP -> ADP + 1,2-diacylglycerol 3-diphosphate (1-18:1, 2-18:1)  (Golgi membrane)

2114. PA kinase (1-18:1, 2-18:1), Golgi membrane (reversible)
   ADP + 1,2-diacylglycerol 3-diphosphate (1-18:1, 2-18:1) -> phosphatidate (1-18:1, 2-18:1) + ATP  (Golgi membrane)

2115. phosphatidate (1-18:1, 2-18:1) transport, ER membrane-Golgi membrane (reversible)
   phosphatidate (1-18:1, 2-18:1) [Golgi membrane] -> phosphatidate (1-18:1, 2-18:1) [endoplasmic reticulum membrane]

2116. phosphatidate (1-18:1, 2-18:1) transport, ER membrane-Golgi membrane
   phosphatidate (1-18:1, 2-18:1) [endoplasmic reticulum membrane] -> phosphatidate (1-18:1, 2-18:1) [Golgi membrane]

2117. phosphatidate (1-18:1, 2-18:1) transport, ER membrane-vacuolar membrane
   phosphatidate (1-18:1, 2-18:1) [endoplasmic reticulum membrane] -> phosphatidate (1-18:1, 2-18:1) [vacuolar membrane]

2118. PA kinase (1-18:1, 2-18:1), vacuolar membrane
   phosphatidate (1-18:1, 2-18:1) + ATP -> ADP + 1,2-diacylglycerol 3-diphosphate (1-18:1, 2-18:1)  (vacuolar membrane)

2119. PA kinase (1-18:1, 2-18:1), vacuolar membrane (reversible)
   ADP + 1,2-diacylglycerol 3-diphosphate (1-18:1, 2-18:1) -> phosphatidate (1-18:1, 2-18:1) + ATP  (vacuolar membrane)

2120. phosphatidate (1-18:1, 2-18:1) transport, ER membrane-vacuolar membrane (reversible)
   phosphatidate (1-18:1, 2-18:1) [vacuolar membrane] -> phosphatidate (1-18:1, 2-18:1) [endoplasmic reticulum membrane]

2121. phosphatidate (1-18:1, 2-18:1) [endoplasmic reticulum membrane] SLIME rxn
   phosphatidate (1-18:1, 2-18:1) [endoplasmic reticulum membrane] -> 0.700978 phosphatidate backbone [endoplasmic reticulum membrane] + 0.564934 C18:1 chain [cytoplasm]

2122. phosphatidate (1-18:1, 2-18:1) transport, lipid particle-ER membrane (reversible)
   phosphatidate (1-18:1, 2-18:1) [endoplasmic reticulum membrane] -> phosphatidate (1-18:1, 2-18:1) [lipid particle]

2123. phosphatidate (1-18:1, 2-18:1) transport, lipid particle-ER membrane
   phosphatidate (1-18:1, 2-18:1) [lipid particle] -> phosphatidate (1-18:1, 2-18:1) [endoplasmic reticulum membrane]

2124. phosphatidate (1-18:1, 2-18:1) transport, cell envelope-ER membrane (reversible)
   phosphatidate (1-18:1, 2-18:1) [endoplasmic reticulum membrane] -> phosphatidate (1-18:1, 2-18:1) [cell envelope]

2125. phosphatidate (1-18:1, 2-18:1) transport, cell envelope-ER membrane
   phosphatidate (1-18:1, 2-18:1) [cell envelope] -> phosphatidate (1-18:1, 2-18:1) [endoplasmic reticulum membrane]

2126. episteryl ester hydrolase (16:1), lipid particle, EC 3.1.1.13
   H2O + episteryl palmitoleate -> H+ + palmitoleate + episterol  (lipid particle)
   Genes: YEH1

2127. hexadecenoate (n-C16:1) transport, cytoplasm-lipid particle (reversible)
   palmitoleate [lipid particle] -> palmitoleate [cytoplasm]

2128. palmitoleate [cytoplasm] SLIME rxn
   palmitoleate -> 0.253405 fatty acid backbone + 0.254413 C16:1 chain  (cytoplasm)

2129. fatty acid transport
   palmitoleate [cytoplasm] -> palmitoleate [peroxisome]

2130. fatty acid transport (reversible)
   palmitoleate [peroxisome] -> palmitoleate [cytoplasm]

2131. palmitoleate transport, cytoplasm-ER membrane
   palmitoleate [cytoplasm] -> palmitoleate [endoplasmic reticulum membrane]

2132. palmitoleate transport, cytoplasm-ER membrane (reversible)
   palmitoleate [endoplasmic reticulum membrane] -> palmitoleate [cytoplasm]

2133. hexadecenoate (n-C16:1) transport, cytoplasm-lipid particle
   palmitoleate [cytoplasm] -> palmitoleate [lipid particle]

2134. hexadecenoate (n-C16:1) transport (reversible)
   palmitoleate [cytoplasm] -> palmitoleate [extracellular]

2135. hexadecenoate (n-C16:1) transport
   palmitoleate [extracellular] -> palmitoleate [cytoplasm]

2136. palmitoleate transport, cell envelope-cytoplasm (reversible)
   palmitoleate [cytoplasm] -> palmitoleate [cell envelope]

2137. palmitoleate transport, cell envelope-cytoplasm
   palmitoleate [cell envelope] -> palmitoleate [cytoplasm]

2138. episterol transport, ER membrane-lipid particle (reversible)
   episterol [lipid particle] -> episterol [endoplasmic reticulum membrane]

2139. episterol transport, ER membrane-lipid particle
   episterol [endoplasmic reticulum membrane] -> episterol [lipid particle]

2140. episterol transport, cytoplasm-ER membrane (reversible)
   episterol [endoplasmic reticulum membrane] -> episterol [cytoplasm]

2141. episterol transport, cytoplasm-ER membrane
   episterol [cytoplasm] -> episterol [endoplasmic reticulum membrane]

2142. episterol transport (reversible)
   episterol [cytoplasm] -> episterol [extracellular]
   Genes: PDR11 or AUS1

2143. episterol transport
   episterol [extracellular] -> episterol [cytoplasm]
   Genes: PDR11 or AUS1

2144. episteryl ester hydrolase (18:1), lipid particle, EC 3.1.1.13
   H2O + episteryl oleate -> H+ + oleate + episterol  (lipid particle)
   Genes: YEH1

2145. fecosteryl ester hydrolase (16:1), lipid particle, EC 3.1.1.13
   H2O + fecosteryl palmitoleate -> fecosterol + H+ + palmitoleate  (lipid particle)
   Genes: YEH1

2146. fecosterol transport, ER membrane-lipid particle (reversible)
   fecosterol [lipid particle] -> fecosterol [endoplasmic reticulum membrane]

2147. fecosterol transport, ER membrane-lipid particle
   fecosterol [endoplasmic reticulum membrane] -> fecosterol [lipid particle]

2148. fecosterol transport, cytoplasm-ER membrane (reversible)
   fecosterol [endoplasmic reticulum membrane] -> fecosterol [cytoplasm]

2149. fecosterol transport, cytoplasm-ER membrane
   fecosterol [cytoplasm] -> fecosterol [endoplasmic reticulum membrane]

2150. fecosterol transport (reversible)
   fecosterol [cytoplasm] -> fecosterol [extracellular]
   Genes: PDR11 or AUS1

2151. fecosterol transport
   fecosterol [extracellular] -> fecosterol [cytoplasm]
   Genes: PDR11 or AUS1

2152. fecosterol transport (reversible)
   fecosterol [cytoplasm] -> fecosterol [cell envelope]
   Genes: PDR11 or AUS1

2153. fecosterol transport
   fecosterol [cell envelope] -> fecosterol [cytoplasm]
   Genes: PDR11 or AUS1

2154. fecosteryl ester hydrolase (18:1), lipid particle, EC 3.1.1.13
   H2O + fecosteryl oleate -> fecosterol + H+ + oleate  (lipid particle)
   Genes: YEH1

2155. lanosteryl ester hydrolase (16:1), lipid particle, EC 3.1.1.13
   H2O + lanosteryl palmitoleate -> H+ + palmitoleate + lanosterol  (lipid particle)
   Genes: YEH1

2156. lanosterol transport, ER membrane-lipid particle (reversible)
   lanosterol [lipid particle] -> lanosterol [endoplasmic reticulum membrane]

2157. lanosterol transport, ER membrane-lipid particle
   lanosterol [endoplasmic reticulum membrane] -> lanosterol [lipid particle]

2158. lanosterol transport, cytoplasm-ER membrane (reversible)
   lanosterol [endoplasmic reticulum membrane] -> lanosterol [cytoplasm]

2159. lanosterol transport, cytoplasm-ER membrane
   lanosterol [cytoplasm] -> lanosterol [endoplasmic reticulum membrane]

2160. lanosterol transport (reversible)
   lanosterol [cytoplasm] -> lanosterol [extracellular]
   Genes: PDR11 or AUS1

2161. lanosterol transport
   lanosterol [extracellular] -> lanosterol [cytoplasm]
   Genes: PDR11 or AUS1

2162. lanosteryl ester hydrolase (18:1), lipid particle, EC 3.1.1.13
   H2O + lanosteryl oleate -> H+ + oleate + lanosterol  (lipid particle)
   Genes: YEH1

2163. zymosteryl ester hydrolase (16:1), lipid particle, EC 3.1.1.13
   H2O + zymosteryl palmitoleate -> H+ + zymosterol + palmitoleate  (lipid particle)
   Genes: YEH1

2164. zymosterol transport, ER membrane-lipid particle (reversible)
   zymosterol [lipid particle] -> zymosterol [endoplasmic reticulum membrane]

2165. zymosterol transport, ER membrane-lipid particle
   zymosterol [endoplasmic reticulum membrane] -> zymosterol [lipid particle]

2166. zymosterol transport, cytoplasm-ER membrane (reversible)
   zymosterol [endoplasmic reticulum membrane] -> zymosterol [cytoplasm]

2167. zymosterol transport, cytoplasm-ER membrane
   zymosterol [cytoplasm] -> zymosterol [endoplasmic reticulum membrane]

2168. zymosterol transport (reversible)
   zymosterol [cytoplasm] -> zymosterol [cell envelope]
   Genes: PDR11 or AUS1